Synaptic vesicle cycle - Mustela lutreola (European mink)
KEGG pathway mlk04721
Organism: Mustela lutreola (European mink) (Eukaryotes > Animals > Mammals > Carnivora)
Derived from the reference map by orthology, which does not show that the pathway is active here.
Class: Organismal Systems > Nervous system

Interactions and regulation (reference wiring, genes placed by orthology):
* CLTA group (CLTA, CLTB, CLTCL1, CLTC) binds AP2A2 group (AP2A2, AP2A1, AP2B1, AP2M1, AP2S1).
* RAB3A binds RIMS1.
* STXBP1 binds STX1A group (STX1A, STX2, STX3, STX1B).
* STX1A group binds SNAP25.
* VAMP2 binds STX1A group.
* Calcium cation binds SYT1.
* STX1A group binds VAMP2.

Genes:
* DNM1 (131812916): dynamin-1 isoform X1 [K01528; EC 3.6.5.5]
* DNM3 (131815273): dynamin-3 isoform X1 [K01528; EC 3.6.5.5]
* ATP6V1H (131826836): V-type proton ATPase subunit H isoform X1 [K02144]
* ATP6V1A (131825119): V-type proton ATPase catalytic subunit A [K02145; EC 7.1.2.2]
* ATP6V0D1 (131818035): V-type proton ATPase subunit d 1 [K02146]
* ATP6V0D2 (131826638): V-type proton ATPase subunit d 2 [K02146]
* ATP6V1B2 (131834353): V-type proton ATPase subunit B, brain isoform [K02147]
* ATP6V1B1 (131840276): V-type proton ATPase subunit B, kidney isoform [K02147]
* ATP6V1C2 (131807372): V-type proton ATPase subunit C 2 isoform X1 [K02148]
* ATP6V1C1 (131826522): V-type proton ATPase subunit C 1 [K02148]
* 131817394: V-type proton ATPase subunit D-like [K02149]
* ATP6V1D (131836706): V-type proton ATPase subunit D [K02149]
* ATP6V1E2 (131807827): V-type proton ATPase subunit E 2 [K02150]
* 131838093: V-type proton ATPase subunit E 1-like [K02150]
* ATP6V1E1 (131838350): V-type proton ATPase subunit E 1 [K02150]
* ATP6V1F (131829739): V-type proton ATPase subunit F [K02151]
* ATP6V1G1 (131812238): V-type proton ATPase subunit G 1 [K02152]
* ATP6V1G3 (131814993): V-type proton ATPase subunit G 3 isoform X1 [K02152]
* ATP6V1G2 (131834377): V-type proton ATPase subunit G 2 isoform X1 [K02152]
* 131828851: V-type proton ATPase subunit e 1-like [K02153]
* ATP6V0E2 (131829923): V-type proton ATPase subunit e 2 [K02153]
* ATP6V0E1 (131831921): V-type proton ATPase subunit e 1 [K02153]
* ATP6V0A2 (131811120): V-type proton ATPase 116 kDa subunit a 2 isoform X1 [K02154]
* TCIRG1 (131816703): V-type proton ATPase 116 kDa subunit a 3 [K02154]
* ATP6V0A1 (131816803): V-type proton ATPase 116 kDa subunit a 1 isoform X1 [K02154]
* ATP6V0A4 (131829819): V-type proton ATPase 116 kDa subunit a 4 [K02154]
* ATP6V0C (131819670): V-type proton ATPase 16 kDa proteolipid subunit c [K02155]
* ATP6V0B (131808820): V-type proton ATPase 21 kDa proteolipid subunit c'' [K03661]
* CACNA1A (131823608): voltage-dependent P/Q-type calcium channel subunit alpha-1A isoform X1 [K04344]
* STX1A (131819520): syntaxin-1A [K04560]
* CLTA (131812901): clathrin light chain A isoform X1 [K04644]
* CLTB (131831946): clathrin light chain B isoform X1 [K04645]
* CLTCL1 (131811372): clathrin heavy chain 2 isoform X1 [K04646]
* CLTC (131815835): clathrin heavy chain 1 isoform X1 [K04646]
* CACNA1B (131812571): voltage-dependent N-type calcium channel subunit alpha-1B isoform X1 [K04849]
* SLC6A1 (131824224): sodium- and chloride-dependent GABA transporter 1 [K05034]
* SLC6A2 (131818921): solute carrier family 6 (neurotransmitter transporter, noradrenalin) member 2 [K05035]
* SLC6A3 (131831543): solute carrier family 6 (neurotransmitter transporter, dopamine) member 3 [K05036]
* SLC6A4 (131815546): solute carrier family 6 (neurotransmitter transporter, serotonin) member 4 [K05037]
* SLC6A9 (131808815): solute carrier family 6 (neurotransmitter transporter, glycine) member 5/9 [K05038]
* SLC6A5 (131810399): solute carrier family 6 (neurotransmitter transporter, glycine) member 5/9 [K05038]
* SLC6A11 (131824223): sodium- and chloride-dependent GABA transporter 3 [K05044]
* SLC6A12 (131838385): sodium- and chloride-dependent betaine transporter isoform X1 [K05045]
* SLC6A13 (131838383): sodium- and chloride-dependent GABA transporter 2 isoform X1 [K05046]
* SLC1A1 (131812371): excitatory amino acid transporter 3 [K05612]
* SLC1A2 (131811339): excitatory amino acid transporter 2 isoform X1 [K05613]
* SLC1A3 (131831664): excitatory amino acid transporter 1 [K05614]
* SLC1A6 (131823667): excitatory amino acid transporter 4 isoform X1 [K05617]
* SLC1A7 (131809959): excitatory amino acid transporter 5 [K05618]
* NSF (131815747): vesicle-fusing ATPase [K06027; EC 3.6.4.6]
* RAB3A (131823758): ras-related protein Rab-3A [K07882]
* SLC18A1 (131820098): MFS transporter, DHA1 family, solute carrier family 18 (vesicular amine transporter), member A1/2 [K08155]
* SLC18A2 (131830644): MFS transporter, DHA1 family, solute carrier family 18 (vesicular amine transporter), member A1/2 [K08155]
* STX2 (131811159): syntaxin-2 isoform X1 [K08486]
* STX3 (131813140): syntaxin-3 isoform X1 [K08486]
* STX1B (131819366): syntaxin-1B [K08486]
* AP2A2 (131817922): AP-2 complex subunit alpha-2 isoform X1 [K11824]
* AP2A1 (131818810): AP-2 complex subunit alpha-1 isoform X1 [K11824]
* AP2B1 (131815547): AP-2 complex subunit beta isoform X1 [K11825]
* AP2M1 (131824799): AP-2 complex subunit mu isoform X1 [K11826]
* AP2S1 (131818380): AP-2 complex subunit sigma [K11827]
* SLC17A6 (131810448): vesicular glutamate transporter 2 [K12302]
* SLC17A7 (131818935): vesicular glutamate transporter 1 [K12302]
* SLC17A8 (131838002): vesicular glutamate transporter 3 isoform X1 [K12302]
* VAMP2 (131817058): vesicle-associated membrane protein 2 [K13504]
* SLC18A3 (131830311): MFS transporter, DHA1 family, solute carrier family 18 (vesicular acetylcholine transporter), member A3 [K14636]
* SLC32A1 (131807660): vesicular inhibitory amino acid transporter [K15015]
* SYT1 (131839206): synaptotagmin-1 [K15290]
* RIMS1 (131834169): regulating synaptic membrane exocytosis protein 1 [K15291]
* STXBP1 (131813127): syntaxin-binding protein 1 isoform X1 [K15292]
* UNC13B (131812636): protein unc-13 A/B/C [K15293]
* UNC13A (131823738): protein unc-13 A/B/C [K15293]
* UNC13C (131835833): protein unc-13 A/B/C [K15293]
* CPLX1 (131827336): complexin-1/2 [K15294]
* CPLX2 (131831938): complexin-1/2 [K15294]
* CPLX4 (131811348): complexin-3/4 [K15295]
* CPLX3 (131835218): complexin-3/4 [K15295]
* NAPA (131818075): alpha-soluble NSF attachment protein [K15296]
* SNAP25 (131808091): synaptosomal-associated protein 25 [K18211]
* DNM2 (131823530): dynamin-2 isoform X1 [K23484; EC 3.6.5.5]
